# Protein modification > targeting peptide maturation > mitochondrion > preprotein processing peptidase (ICP55)

Organism: Sequoiadendron giganteum
Source: MapMan bin assignment (PLAZA 5.0)

Genes assigned to this bin (3):
- SEGI_10559
- SEGI_11666
- SEGI_39504

Identifier: 18.11.2.3
Parent bin: Protein modification > targeting peptide maturation > mitochondrion
